# External stimuli response > symbiont > solute transport > lipid transporter (STR)

Organism: Amborella trichopoda
Source: MapMan bin assignment (PLAZA 5.0)

Genes assigned to this bin (2):
- ATR0800G177
- ATR0753G040

Identifier: 26.10.4.1
Parent bin: External stimuli response > symbiont > solute transport
